A KEGG organism pathway
Organism: Nematostella vectensis (starlet sea anemone) (Eukaryotes > Animals > other Eumetazoa > Cnidarians)
The steps and any description are KEGG's general ones. This genome's genes are matched to them by orthology.

## Reactions
  2-Oxo-3-hydroxy-4-phosphobutanoate <=> O-Phospho-4-hydroxy-L-threonine. O-Phospho-4-hydroxy-L-threonine + 2-Oxoglutarate <=> 2-Oxo-3-hydroxy-4-phosphobutanoate + L-Glutamate (R05085, EC 2.6.1.52). Catalysed by phosphoserine aminotransferase: 5513206.
  Pyridoxine phosphate => Pyridoxal phosphate. Pyridoxine phosphate + Oxygen <=> Hydrogen peroxide + Pyridoxal phosphate (R00278, EC 1.4.3.5). Catalysed by pyridoxamine 5'-phosphate oxidase: 5521658.
  D-Ribose 5-phosphate + D-Glyceraldehyde 3-phosphate + L-Glutamine => Pyridoxal phosphate. D-Ribose 5-phosphate + D-Glyceraldehyde 3-phosphate + L-Glutamine <=> Pyridoxal phosphate + L-Glutamate + 3 H2O + Orthophosphate (R10089, EC 4.3.3.6). Catalysed by pyridoxal 5'-phosphate synthase pdxS subunit: 5502476; pyridoxal 5'-phosphate synthase pdxT subunit: 5502485.
  Pyridoxal => Pyridoxal phosphate. ATP + Pyridoxal <=> ADP + Pyridoxal phosphate (R00174, EC 2.7.1.35). Catalysed by pyridoxine kinase: 5513908.
  Pyridoxal phosphate => Pyridoxal. Pyridoxal phosphate + H2O <=> Pyridoxal + Orthophosphate (R00173, EC 3.1.3.74). Catalysed by pyridoxal phosphate phosphatase PHOSPHO2: 5521298.
  Pyridoxine <=> Pyridoxal. Pyridoxine + Oxygen <=> Pyridoxal + Hydrogen peroxide (R01711, EC 1.4.3.5). Catalysed by pyridoxamine 5'-phosphate oxidase: 5521658.
  Pyridoxine => Pyridoxine phosphate. ATP + Pyridoxine <=> ADP + Pyridoxine phosphate (R01909, EC 2.7.1.35). Catalysed by pyridoxine kinase: 5513908.
  Pyridoxine phosphate => Pyridoxine. Pyridoxine + Orthophosphate <=> Pyridoxine phosphate + H2O (R01911, EC 3.1.3.74). Catalysed by pyridoxal phosphate phosphatase PHOSPHO2: 5521298.
  Pyridoxamine phosphate => Pyridoxal phosphate. Pyridoxamine phosphate + H2O + Oxygen <=> Pyridoxal phosphate + Ammonia + Hydrogen peroxide (R00277, EC 1.4.3.5). Catalysed by pyridoxamine 5'-phosphate oxidase: 5521658.
  Pyridoxamine <=> Pyridoxal. Pyridoxamine + H2O + Oxygen <=> Pyridoxal + Ammonia + Hydrogen peroxide (R01710, EC 1.4.3.5). Catalysed by pyridoxamine 5'-phosphate oxidase: 5521658.
  Pyridoxamine => Pyridoxamine phosphate. ATP + Pyridoxamine <=> ADP + Pyridoxamine phosphate (R02493, EC 2.7.1.35). Catalysed by pyridoxine kinase: 5513908.
  Pyridoxamine phosphate => Pyridoxamine. Pyridoxamine + Orthophosphate <=> Pyridoxamine phosphate + H2O (R02494, EC 3.1.3.74). Catalysed by pyridoxal phosphate phosphatase PHOSPHO2: 5521298.

This pathway is Vitamin B6 metabolism - Nematostella vectensis (starlet sea anemone).
KEGG pathway nve00750
Class: Metabolism > Metabolism of cofactors and vitamins

## Modules complete in this genome
  Pyridoxal phosphate biosynthesis, R5P + glyceraldehyde-3P + glutamine => pyridoxal-P (M00916)
